Protein neddylation in Agrocybe pediades

Class: Protein modification. Proteins placed by automatic annotation (unreviewed entries).

Other members. Genes: D9613_010447 (A0A8H4QFL3), D9613_002713 (A0A8H4QQD0)
